Protoheme biosynthesis in Halopolyspora algeriensis

Class: Porphyrin-containing compound metabolism. Proteins placed by automatic annotation (unreviewed entries).

Member: coproporphyrinogen III oxidase (coproporphyrin-forming) (EC 1.3.3.15). Genes: DFQ14_105113 (A0A368VQS4)
  coproporphyrinogen III + 3 O2 = coproporphyrin III + 3 H2O2 [RHEA:43436]
Member: coproporphyrin ferrochelatase (EC 4.99.1.9). Genes: cpfC (DFQ14_102309, A0A368VXG8)
  Fe-coproporphyrin III + 2 H(+) = coproporphyrin III + Fe(2+) [RHEA:49572]
